# Alzheimer disease - Zalophus californianus (California sea lion) (part 2 of 2)
KEGG pathway zca05010
Organism: Zalophus californianus (California sea lion) (Eukaryotes > Animals > Mammals > Carnivora)
Derived from the reference map by orthology, which does not show that the pathway is active here.

Genes
- ATF4 (113921771): cyclic AMP-dependent transcription factor ATF-4 [K04374]
- LRP6 (113921779): low-density lipoprotein receptor-related protein 6 isoform X1 [K03068]
- KRAS (113921792): GTPase KRas isoform X1 [K07827]
- FAS (113921804): tumor necrosis factor receptor superfamily member 6 [K04390]
- SLC39A5 (113921815): zinc transporter ZIP5 [K14711]
- IDE (113921843): insulin-degrading enzyme isoform X1 [K01408; EC 3.4.24.56]
- ATP5MC2 (113921855): ATP synthase F(0) complex subunit C2, mitochondrial isoform X1 [K02128]
- 113921883: casein kinase I isoform X1 [K08960; EC 2.7.11.1]
- 113921886: F-type H+-transporting ATPase subunit d [K02138]
- ITPR2 (113921922): inositol 1,4,5-trisphosphate receptor type 2 isoform X1 [K04959]
- WNT10B (113921955): protein Wnt-10b [K01357]
- WNT1 (113921956): proto-oncogene Wnt-1 [K03209]
- GRIN2B (113921994): glutamate receptor ionotropic, NMDA 2B [K05210]
- TNFRSF1A (113922015): tumor necrosis factor receptor superfamily member 1A [K03158]
- 113922046: voltage-dependent anion channel protein 3 [K15041]
- ATP5F1C (113922064): ATP synthase subunit gamma, mitochondrial isoform X1 [K02136]
- NDUFA12 (113922087): NADH dehydrogenase [ubiquinone] 1 alpha subcomplex subunit 12 [K11352]
- DDIT3 (113922091): DNA damage-inducible transcript 3 protein [K04452]
- SLC39A12 (113922162): zinc transporter ZIP12 isoform X1 [K14718]
- CHRM3 (113922192): muscarinic acetylcholine receptor M3 [K04131]
- 113922330: tubulin alpha [K07374]
- 113922331: tubulin alpha [K07374]
- WNT8B (113922345): protein Wnt-8b [K00714]
- 113922403: cytochrome c oxidase subunit 7a [K02270]
- WNT7B (113922447): protein Wnt-7b [K00572]
- WNT5B (113922486): protein Wnt-5b isoform X1 [K00444]
- 113922505: calmodulin [K02183]
- ATP5F1B (113922573): ATP synthase subunit beta, mitochondrial [K02133; EC 7.1.2.2]
- MAPK8 (113922602): mitogen-activated protein kinase 8 isoform X1 [K04440; EC 2.7.11.24]
- GAPDH (113922694): glyceraldehyde-3-phosphate dehydrogenase [K00134; EC 1.2.1.12]
- NDUFA9 (113922724): NADH dehydrogenase [ubiquinone] 1 alpha subcomplex subunit 9, mitochondrial [K03953]
- 113922735: cytochrome c oxidase subunit 6c [K02268]
- 113922775: F-type H+-transporting ATPase subunit d [K02138]
- 113922790: NADH dehydrogenase (ubiquinone) 1 alpha subcomplex subunit 3 [K03947]
- 113922818: NADH dehydrogenase (ubiquinone) 1 alpha subcomplex subunit 1 [K03945]
- 113922861: cytochrome c oxidase subunit 6b [K02267]
- 113922885: cytochrome c oxidase subunit 6a [K02266]
- KIF5A (113922888): kinesin heavy chain isoform X1 [K10396; EC 5.6.1.3]
- 113922904: ubiquinol-cytochrome c reductase subunit 7 [K00417]
- 113922940: glyceraldehyde-3-phosphate dehydrogenase-like [K00134; EC 1.2.1.12]
- SLC11A2 (113922954): natural resistance-associated macrophage protein 2 isoform X1 [K21398]
- BID (113922975): BH3-interacting domain death agonist isoform X1 [K04726]
- 113922995: calmodulin [K02183]
- CALML3 (113923011): LOW QUALITY PROTEIN: calmodulin-like protein 3 [K02183]
- ATG101 (113923043): autophagy-related protein 101 [K19730]
- FZD8 (113923054): frizzled-8 [K02375]
- 113923369: glyceraldehyde-3-phosphate dehydrogenase-like [K00134; EC 1.2.1.12]
- VDAC2 (113923387): voltage-dependent anion-selective channel protein 2 [K15040]
- CHUK (113923411): inhibitor of nuclear factor kappa-B kinase subunit alpha isoform X1 [K04467; EC 2.7.11.10]
- CASP7 (113923463): caspase-7 isoform X1 [K04397; EC 3.4.22.60]
- MCU (113923487): calcium uniporter protein, mitochondrial isoform X1 [K20858]
- NRBF2 (113923550): nuclear receptor-binding factor 2 isoform X1 [K21246]
- NDUFB8 (113923573): NADH dehydrogenase [ubiquinone] 1 beta subcomplex subunit 8, mitochondrial [K03964]
- DKK1 (113923631): dickkopf-related protein 1 [K02165]
- 113923759: cytochrome c oxidase subunit 4 [K02263]
- 113923771: cytochrome c oxidase subunit 8 [K02273]
- 113923802: NADH dehydrogenase (ubiquinone) 1 alpha subcomplex subunit 5 [K03949]
- PPIF (113923899): peptidyl-prolyl cis-trans isomerase F, mitochondrial isoform X1 [K09565; EC 5.2.1.8]
- WNT2B (113923921): protein Wnt-2b isoform X1 [K00182]
- 113924059: NADH dehydrogenase (ubiquinone) 1 subunit C1 [K03967]
- 113924066: cytochrome c oxidase subunit 8 [K02273]
- PPID (113924135): peptidyl-prolyl cis-trans isomerase D isoform X1 [K05864; EC 5.2.1.8]
- PPP3CC (113924138): serine/threonine-protein phosphatase 2B catalytic subunit gamma isoform isoform X1 [K04348; EC 3.1.3.16]
- SLC39A14 (113924139): metal cation symporter ZIP14 isoform X1 [K14720]
- IKBKB (113924180): LOW QUALITY PROTEIN: inhibitor of nuclear factor kappa-B kinase subunit beta [K07209; EC 2.7.11.10]
- NFKB1 (113924266): nuclear factor NF-kappa-B p105 subunit isoform X1 [K02580]
- 113924279: F-type H+-transporting ATPase subunit d [K02138]
- 113924334: F-type H+-transporting ATPase subunit 6 [K02131]
- 113924373: cytochrome c oxidase subunit 5b [K02265]
- LPL (113924410): lipoprotein lipase [K01059; EC 3.1.1.34]
- PPP3CA (113924414): serine/threonine-protein phosphatase 2B catalytic subunit alpha isoform isoform X1 [K04348; EC 3.1.3.16]
- 113924501: solute carrier family 25 (mitochondrial adenine nucleotide translocator), member 4/5/6/31 [K05863]
- CASP3 (113924509): caspase-3 isoform X1 [K02187; EC 3.4.22.56]
- 113924510: F-type H+-transporting ATPase subunit c [K02128]
- PIK3CD (113924761): phosphatidylinositol 4,5-bisphosphate 3-kinase catalytic subunit delta isoform isoform X1 [K00922; EC 2.7.1.153]
- SLC39A8 (113924769): metal cation symporter ZIP8 [K14714]
- ATP5PB (113924798): ATP synthase F(0) complex subunit B1, mitochondrial [K02127]
- SLC25A4 (113924817): ADP/ATP translocase 1 [K05863]
- 113924844: cytochrome c oxidase subunit 7c [K02272]
- 113924949: ubiquinol-cytochrome c reductase subunit 6 [K00416]
- 113924993: F-type H+-transporting ATPase subunit b [K02127]
- FZD3 (113925060): frizzled-3 [K02329]
- 113925088: cytochrome c oxidase subunit 7b [K02271]
- 113925168: F-type H+-transporting ATPase subunit 6 [K02131]
- DKK2 (113925208): dickkopf-related protein 2 [K02165]
- 113925227: cytochrome c oxidase subunit 7a [K02270]
- SNCA (113925277): LOW QUALITY PROTEIN: alpha-synuclein [K04528]
- NDUFC1 (113925439): NADH dehydrogenase [ubiquinone] 1 subunit C1, mitochondrial isoform X1 [K03967]
- 113925460: casein kinase II subunit beta [K03115]
- VDAC3 (113925640): voltage-dependent anion-selective channel protein 3 isoform X1 [K15041]
- 113925679: NADH dehydrogenase (ubiquinone) 1 beta subcomplex subunit 1 [K03957]
- 113925738: LOW QUALITY PROTEIN: succinate dehydrogenase [ubiquinone] iron-sulfur subunit, mitochondrial-like [K00235; EC 1.3.5.1]
- 113925822: calmodulin [K02183]
- MAPK10 (113925863): mitogen-activated protein kinase 10 isoform X1 [K04440; EC 2.7.11.24]
- DKK4 (113925883): dickkopf-related protein 4 [K02165]
- SLC39A4 (113925953): zinc transporter ZIP4 isoform X1 [K14710]
- SLC25A31 (113925955): ADP/ATP translocase 4 isoform X1 [K05863]
- 113926255: 26S proteasome complex subunit SEM1-like [K10881]
- 113926313: ubiquinol-cytochrome c reductase cytochrome c1 subunit [K00413]
- SLC39A7 (113926430): zinc transporter SLC39A7 [K14713]
- AGER (113926528): advanced glycosylation end product-specific receptor [K19722]
- 113926974: cytochrome c [K08738]
- 113927034: voltage-dependent anion channel protein 1 [K05862]
- ITPR3 (113927035): inositol 1,4,5-trisphosphate receptor type 3 isoform X1 [K04960]
- 113927124: tubulin beta [K07375]
- TUBB2A (113927125): tubulin beta-2A chain isoform X1 [K07375]
- KLC4 (113927199): kinesin light chain 4 isoform X1 [K10407]
- MAP3K5 (113927218): mitogen-activated protein kinase kinase kinase 5 isoform X1 [K04426; EC 2.7.11.25]
- 113927231: succinate dehydrogenase (ubiquinone) membrane anchor subunit [K00237]
- 113927239: NADH dehydrogenase (ubiquinone) 1 alpha subcomplex subunit 5 [K03949]
- 113927275: proteasome subunit alpha type-6-like [K02730; EC 3.4.25.1]
- 113927342: casein kinase II subunit beta [K03115]
- PSMB1 (113927447): proteasome subunit beta type-1 isoform X1 [K02732; EC 3.4.25.1]
- 113927572: cytochrome c oxidase subunit 8 [K02273]
- 113927616: cytochrome c oxidase subunit 7a [K02270]
- TNF (113927740): tumor necrosis factor [K03156]
- CSNK2B (113927749): casein kinase II subunit beta isoform X1 [K03115]
- 113927778: NADH dehydrogenase (ubiquinone) Fe-S protein 5 [K03938]
- NDUFS5 (113927801): NADH dehydrogenase [ubiquinone] iron-sulfur protein 5 [K03938]
- TUBB (113927996): tubulin beta chain isoform X1 [K07375]
- SDHA (113928413): succinate dehydrogenase [ubiquinone] flavoprotein subunit, mitochondrial isoform X1 [K00234; EC 1.3.5.1]
- 113928501: NADH dehydrogenase (ubiquinone) flavoprotein 3 [K03944]
- 113928550: glyceraldehyde-3-phosphate dehydrogenase-like [K00134; EC 1.2.1.12]
- WNT8A (113928600): protein Wnt-8a [K00714]
- APC (113928748): adenomatous polyposis coli protein isoform X1 [K02085]
- MAPK9 (113928769): mitogen-activated protein kinase 9 isoform X1 [K04440; EC 2.7.11.24]
- 113928873: cytochrome c oxidase subunit 6b [K02267]
- PIK3R1 (113928897): phosphatidylinositol 3-kinase regulatory subunit alpha isoform X1 [K02649]
- 113928925: NADH dehydrogenase (ubiquinone) 1 alpha subcomplex subunit 5 [K03949]
- VDAC1 (113928933): voltage-dependent anion-selective channel protein 1 isoform X1 [K05862]
- 113928989: ubiquinol-cytochrome c reductase subunit 8 [K00418]
- 113929024: glyceraldehyde-3-phosphate dehydrogenase-like [K00134; EC 1.2.1.12]
- 113929025: casein kinase II subunit alpha [K03097; EC 2.7.11.1]
- NDUFA2 (113929103): NADH dehydrogenase [ubiquinone] 1 alpha subcomplex subunit 2 [K03946]
- 113929105: F-type H+-transporting ATPase subunit d [K02138]
- 113929195: calmodulin [K02183]
- 113929199: F-type H+-transporting ATPase subunit c [K02128]
- 113929477: ubiquinol-cytochrome c reductase subunit 7 [K00417]
- CSNK1A1 (113929507): casein kinase I isoform X1 [K08957; EC 2.7.11.1]
- NDUFS4 (113929521): NADH dehydrogenase [ubiquinone] iron-sulfur protein 4, mitochondrial [K03937]
- 113929533: NADH dehydrogenase (ubiquinone) 1 alpha subcomplex subunit 1 [K03945]
- MTOR (113929550): serine/threonine-protein kinase mTOR isoform X1 [K07203; EC 2.7.11.1]
- NDUFS6 (113929658): NADH dehydrogenase [ubiquinone] iron-sulfur protein 6, mitochondrial isoform X1 [K03939]
- 113929739: calmodulin [K02183]
- 113929839: F-type H+-transporting ATPase subunit b [K02127]
- 113929849: cytochrome c oxidase subunit 7c [K02272]
- 113929909: ubiquinol-cytochrome c reductase subunit 7 [K00417]
- ARAF (113930205): serine/threonine-protein kinase A-Raf [K08845; EC 2.7.11.1]
- NDUFB11 (113930220): NADH dehydrogenase [ubiquinone] 1 beta subcomplex subunit 11, mitochondrial [K11351]
- CYBB (113930268): NADPH oxidase 2 [K21421; EC 1.-.-.-]
- 113930597: inhibitor of nuclear factor kappa-B kinase subunit gamma [K07210]
- IKBKG (113930605): NF-kappa-B essential modulator isoform X1 [K07210]
- 113930718: cytochrome c oxidase subunit 4 [K02263]
- 113930739: glyceraldehyde-3-phosphate dehydrogenase-like [K00134; EC 1.2.1.12]
- 113930829: F-type H+-transporting ATPase subunit d [K02138]
- IRS4 (113930850): insulin receptor substrate 4 [K17446]
- NOX1 (113930946): NADPH oxidase 1 isoform X1 [K08008]
- CACNA1F (113931031): voltage-dependent L-type calcium channel subunit alpha-1F isoform X1 [K04853]
- 113931143: tubulin alpha [K07374]
- 113931151: FAS-associated death domain protein [K02373]
- 113931189: NADH dehydrogenase (ubiquinone) Fe-S protein 4 [K03937]
- HSD17B10 (113931211): 3-hydroxyacyl-CoA dehydrogenase type-2 isoform X1 [K08683; EC 1.1.1.35, 1.1.1.178]
- 113931221: 26S proteasome regulatory subunit N5 [K03035]
- SLC25A6 (113931264): ADP/ATP translocase 3 [K05863]
- 113931319: NADH dehydrogenase (ubiquinone) 1 alpha subcomplex subunit 3 [K03947]
- 113931398: NADH dehydrogenase (ubiquinone) 1 alpha subcomplex subunit 4 [K03948]
- NDUFA1 (113931401): NADH dehydrogenase [ubiquinone] 1 alpha subcomplex subunit 1 [K03945]
- SLC25A5 (113931446): ADP/ATP translocase 2 [K05863]
- 113931478: F-type H+-transporting ATPase subunit d [K02138]
- 113931482: cytochrome c oxidase subunit 7c [K02272]
- 113931503: cytochrome c oxidase subunit 7b [K02271]
- 113931507: glyceraldehyde-3-phosphate dehydrogenase-like [K00134; EC 1.2.1.12]
- 113931520: F-type H+-transporting ATPase subunit gamma [K02136]
- NRAS (113931879): GTPase NRas [K07828]
- NCSTN (113931880): nicastrin [K06171]
- AKT3 (113932035): RAC-gamma serine/threonine-protein kinase isoform X1 [K04456; EC 2.7.11.1]
- 113932138: cytochrome c oxidase subunit 6a [K02266]
- NDUFS2 (113932201): NADH dehydrogenase [ubiquinone] iron-sulfur protein 2, mitochondrial isoform X1 [K03935; EC 7.1.1.2]
- WIPI2 (113932292): WD repeat domain phosphoinositide-interacting protein 2 isoform X1 [K17908]
- SDHC (113932312): succinate dehydrogenase cytochrome b560 subunit, mitochondrial [K00236]
- BECN2 (113932320): beclin-2 [K08334]
- CACNA1S (113932406): voltage-dependent L-type calcium channel subunit alpha-1S [K04857]
- NDUFAB1 (113932454): acyl carrier protein, mitochondrial [K03955]
- CAPN2 (113932475): calpain-2 catalytic subunit [K03853; EC 3.4.22.53]
- 113932530: ubiquinol-cytochrome c reductase core subunit 2 [K00415]
- 113932642: insulin receptor substrate 3 [K17445]
- ATF6 (113932654): cyclic AMP-dependent transcription factor ATF-6 alpha [K09054]
- DVL1 (113932759): segment polarity protein dishevelled homolog DVL-1 isoform X1 [K02353]
- 113932787: cytochrome c oxidase subunit 6b [K02267]
- 113932824: casein kinase II subunit beta [K03115]
- APH1A (113932830): gamma-secretase subunit APH-1A [K06172]
- 113932864: tubulin alpha [K07374]
- 113932917: F-type H+-transporting ATPase subunit 6 [K02131]
- 113932958: cytochrome c oxidase subunit 8 [K02273]
- FZD9 (113932963): LOW QUALITY PROTEIN: frizzled-9 [K02842]
- AXIN1 (113932986): axin-1 isoform X1 [K02157]
- NDUFB10 (113933001): NADH dehydrogenase [ubiquinone] 1 beta subcomplex subunit 10 [K03966]
- 113933086: F-type H+-transporting ATPase subunit 6 [K02131]
- GRIN2A (113933111): glutamate receptor ionotropic, NMDA 2A [K05209]
- ATP2A1 (113933138): sarcoplasmic/endoplasmic reticulum calcium ATPase 1 isoform X1 [K05853; EC 7.2.2.10]
- MAPK3 (113933258): mitogen-activated protein kinase 3 [K04371; EC 2.7.11.24]
- 113933268: voltage-dependent anion channel protein 1 [K05862]
- 113933286: cytochrome c oxidase subunit 6a [K02266]
- PTGS2 (113933515): prostaglandin G/H synthase 2 [K11987; EC 1.14.99.1]
- PSEN2 (113933533): presenilin-2 isoform X1 [K04522; EC 3.4.23.-]
- SLC39A1 (113933552): zinc transporter ZIP1 [K14709]
- 113933553: solute carrier family 25 (mitochondrial adenine nucleotide translocator), member 4/5/6/31 [K05863]
- 113933567: NADH dehydrogenase (ubiquinone) 1 alpha subcomplex subunit 4 [K03948]
- 113933690: cytochrome c oxidase subunit 6b [K02267]
- NDUFB6 (113933996): NADH dehydrogenase [ubiquinone] 1 beta subcomplex subunit 6 isoform X1 [K03962]
- NDUFA8 (113934048): NADH dehydrogenase [ubiquinone] 1 alpha subcomplex subunit 8 [K03952]
- GRIN1 (113934578): glutamate receptor ionotropic, NMDA 1 isoform X1 [K05208]
- TRAF2 (113934602): TNF receptor-associated factor 2 isoform X1 [K03173; EC 2.3.2.27]
- TUBB4B (113934604): tubulin beta-4B chain [K07375]
- GNAQ (113934691): guanine nucleotide-binding protein G(q) subunit alpha [K04634]
- 113934784: NADH dehydrogenase (ubiquinone) 1 alpha subcomplex subunit 1 [K03945]
- 113934839: F-type H+-transporting ATPase subunit 6 [K02131]
- PPP3R2 (113934908): calcineurin subunit B type 2 [K06268]
- PSMB7 (113935070): proteasome subunit beta type-7 [K02739; EC 3.4.25.1]
- 113935276: tubulin alpha [K07374]
- 113935471: tubulin beta [K07375]
- AKT2 (113935537): RAC-beta serine/threonine-protein kinase isoform X1 [K04456; EC 2.7.11.1]
- CSF1 (113935588): LOW QUALITY PROTEIN: macrophage colony-stimulating factor 1 [K05453]
- 113935658: cytochrome c oxidase subunit 6b [K02267]
- 113935661: cytochrome c oxidase subunit 7a [K02270]
- PSENEN (113935665): gamma-secretase subunit PEN-2 [K06170]
- 113935893: cytochrome c oxidase subunit 6b [K02267]
- NDUFA3 (113935895): NADH dehydrogenase [ubiquinone] 1 alpha subcomplex subunit 3 [K03947]
- 113935939: cytochrome c oxidase subunit 4 [K02263]
- CSNK2A2 (113935942): casein kinase II subunit alpha' isoform X1 [K03097; EC 2.7.11.1]
- CALM3 (113936086): calmodulin-3 [K02183]
- 113936090: cytochrome b-c1 complex subunit Rieske, mitochondrial [K00411; EC 7.1.1.8]
- 113936123: cytochrome c oxidase subunit 6b [K02267]
- 113936171: casein kinase I [K08957; EC 2.7.11.1]
- 113936225: F-type H+-transporting ATPase subunit 6 [K02131]
- NAE1 (113936249): NEDD8-activating enzyme E1 regulatory subunit isoform X1 [K04532]
- GRIN2D (113936426): glutamate receptor ionotropic, NMDA 2D [K05212]
- APOE (113936493): apolipoprotein E [K04524]
- KLC3 (113936546): kinesin light chain 3 isoform X2 [K10407]
- PSMC4 (113936636): 26S proteasome regulatory subunit 6B [K03063]
- PSMD7 (113936647): 26S proteasome non-ATPase regulatory subunit 7 [K03038]
- PSMD8 (113936650): 26S proteasome non-ATPase regulatory subunit 8 [K03031]
- 113936745: cytochrome c oxidase subunit 7a [K02270]
- 113936755: F-type H+-transporting ATPase subunit c [K02128]
- 113936867: tubulin alpha [K07374]
- NDUFB9 (113936929): NADH dehydrogenase [ubiquinone] 1 beta subcomplex subunit 9 [K03965]
- 113936988: cytochrome c oxidase subunit 4 [K02263]
- 113937005: NADH dehydrogenase (ubiquinone) Fe-S protein 5 [K03938]
- CSNK2A1 (113937056): LOW QUALITY PROTEIN: casein kinase II subunit alpha [K03097; EC 2.7.11.1]
- 113937102: F-type H+-transporting ATPase subunit d [K02138]
- PLCB1 (113937245): 1-phosphatidylinositol 4,5-bisphosphate phosphodiesterase beta-1 isoform X1 [K05858; EC 3.1.4.11]
- 113937313: cytochrome c oxidase subunit 6a [K02266]
- PPP3R1 (113937385): calcineurin subunit B type 1 [K06268]
- ADAM17 (113937386): disintegrin and metalloproteinase domain-containing protein 17 isoform X1 [K06059; EC 3.4.24.86]
- 113937435: NADH dehydrogenase (ubiquinone) 1 alpha subcomplex subunit 1 [K03945]
- 113937504: NADH dehydrogenase (ubiquinone) 1 alpha subcomplex subunit 4 [K03948]
- 113937506: cytochrome c oxidase subunit 5b [K02265]
- CALM2 (113937538): calmodulin-2 [K02183]
- 113937551: proteasome subunit alpha type-1-like [K02725; EC 3.4.25.1]
- TUBB1 (113937669): tubulin beta-1 chain isoform X1 [K07375]
- 113937717: F-type H+-transporting ATPase subunit c [K02128]
- EIF2AK2 (113937743): interferon-induced, double-stranded RNA-activated protein kinase isoform X1 [K16195; EC 2.7.11.1]
- RB1CC1 (113937833): RB1-inducible coiled-coil protein 1 isoform X1 [K17589]
- IL1B (113937839): interleukin-1 beta [K04519]
- EIF2AK3 (113937908): eukaryotic translation initiation factor 2-alpha kinase 3 isoform X1 [K08860; EC 2.7.11.1]
- PLCB4 (113937989): 1-phosphatidylinositol 4,5-bisphosphate phosphodiesterase beta-4 isoform X1 [K05858; EC 3.1.4.11]
- 113938009: cytochrome c oxidase subunit 7c [K02272]
- 113938051: NADH dehydrogenase (ubiquinone) 1 alpha subcomplex subunit 4 [K03948]
- IL1A (113938273): interleukin-1 alpha isoform X1 [K04383]
- RTN4 (113938326): reticulon-4 isoform X1 [K20720]
- COX7A2L (113938347): cytochrome c oxidase subunit 7a [K02270]
- 113938352: NADH dehydrogenase (ubiquinone) 1 alpha subcomplex subunit 4 [K03948]
- 113938488: tubulin alpha [K07374]
- PSMA7 (113938523): proteasome subunit alpha type-7 [K02731; EC 3.4.25.1]
- ATP5F1E (113938644): ATP synthase subunit epsilon, mitochondrial [K02135]
- PSMB2 (113938649): proteasome subunit beta type-2 [K02734; EC 3.4.25.1]
- 113938694: cytochrome c oxidase subunit 8 [K02273]
- WNT9A (113938904): protein Wnt-9a [K01064]
- WNT3A (113938914): protein Wnt-3a [K00312]
- WNT3 (113938999): proto-oncogene Wnt-3 [K00312]
- 113939099: glyceraldehyde-3-phosphate dehydrogenase-like [K00134; EC 1.2.1.12]
- ERN1 (113939180): serine/threonine-protein kinase/endoribonuclease IRE1 isoform X1 [K08852; EC 2.7.11.1, 3.1.26.-]
- SDHB (113939295): succinate dehydrogenase [ubiquinone] iron-sulfur subunit, mitochondrial [K00235; EC 1.3.5.1]
- DVL2 (113939369): LOW QUALITY PROTEIN: segment polarity protein dishevelled homolog DVL-2 [K02353]
- ATP2A3 (113939436): sarcoplasmic/endoplasmic reticulum calcium ATPase 3 isoform X1 [K05853; EC 7.2.2.10]
- ULK2 (113939439): serine/threonine-protein kinase ULK2 isoform X1 [K08269; EC 2.7.11.1]
- ATP5PD (113939471): ATP synthase subunit d, mitochondrial [K02138]
- PSMB3 (113939515): proteasome subunit beta type-3 [K02735; EC 3.4.25.1]
- ATP5MC1 (113939560): ATP synthase F(0) complex subunit C1, mitochondrial isoform X1 [K02128]
- PSMB6 (113939602): proteasome subunit beta type-6 [K02738; EC 3.4.25.1]
- GRIN2C (113939696): glutamate receptor ionotropic, NMDA 2C [K05211]
- SLC39A11 (113939727): zinc transporter ZIP11 isoform X1 [K14717]
- FZD2 (113939732): frizzled-2 [K02235]
- MAPT (113939784): microtubule-associated protein tau isoform X1 [K04380]
- PSMD11 (113939837): 26S proteasome non-ATPase regulatory subunit 11 isoform X1 [K03036]
- PSMD12 (113939860): 26S proteasome non-ATPase regulatory subunit 12 [K03035]
- 118355935: caspase 12 [K04741; EC 3.4.22.-]
- 118356054: cytochrome c oxidase subunit 7a [K02270]
- 118356080: glyceraldehyde-3-phosphate dehydrogenase-like [K00134; EC 1.2.1.12]
- 118356088: glyceraldehyde-3-phosphate dehydrogenase-like [K00134; EC 1.2.1.12]
- 118356158: tubulin alpha [K07374]
- 118356194: cytochrome c oxidase subunit 7a [K02270]
- 118356210: calmodulin [K02183]
- 118356237: tubulin alpha [K07374]
- 118356266: tubulin alpha [K07374]
- 118356289: F-type H+-transporting ATPase subunit d [K02138]
- 118356418: F-type H+-transporting ATPase subunit d [K02138]
- 118356511: glyceraldehyde-3-phosphate dehydrogenase-like [K00134; EC 1.2.1.12]
- 118356554: inhibitor of nuclear factor kappa-B kinase subunit gamma [K07210]
- 118356633: NADH dehydrogenase (ubiquinone) 1 alpha subcomplex subunit 1 [K03945]
- 118356768: proteasome subunit alpha type-2-like [K02726; EC 3.4.25.1]
- 118356769: cytochrome c oxidase subunit 6c [K02268]
- 118356796: NADH dehydrogenase (ubiquinone) 1 beta subcomplex subunit 9 [K03965]
- 118356834: F-type H+-transporting ATPase subunit b [K02127]
- 118356882: NADH dehydrogenase (ubiquinone) 1 alpha subcomplex subunit 1 [K03945]
- 118356894: cytochrome c oxidase subunit 7b [K02271]
- 118356917: NADH dehydrogenase (ubiquinone) 1 beta subcomplex subunit 4 [K03960]
- 118357011: F-type H+-transporting ATPase subunit d [K02138]
- 118357023: glyceraldehyde-3-phosphate dehydrogenase-like [K00134; EC 1.2.1.12]
- 118357105: F-type H+-transporting ATPase subunit d [K02138]
- 118357243: F-type H+-transporting ATPase subunit d [K02138]
- 118357304: tubulin alpha [K07374]
- 118357322: tubulin alpha [K07374]
- ATP6 (4355788): ATP synthase F0 subunit 6 [K02126]
- ATP8 (4355789): ATP synthase F0 subunit 8 [K02125]
- COX1 (4355790): cytochrome c oxidase subunit I [K02256; EC 7.1.1.9]
- COX2 (4355791): cytochrome c oxidase subunit II [K02261]
- COX3 (4355792): cytochrome c oxidase subunit III [K02262]
- CYTB (4355793): cytochrome b [K00412]
- ND1 (4355794): NADH dehydrogenase subunit 1 [K03878; EC 7.1.1.2]
- ND2 (4355795): NADH dehydrogenase subunit 2 [K03879; EC 7.1.1.2]
- ND3 (4355796): NADH dehydrogenase subunit 3 [K03880; EC 7.1.1.2]
- ND4 (4355797): NADH dehydrogenase subunit 4 [K03881; EC 7.1.1.2]
- ND4L (4355798): NADH dehydrogenase subunit 4L [K03882; EC 7.1.1.2]
- ND5 (4355799): NADH dehydrogenase subunit 5 [K03883; EC 7.1.1.2]
- ND6 (4355800): NADH dehydrogenase subunit 6 [K03884; EC 7.1.1.2]

Compounds on the reference map, across all species
Hydrogen peroxide; Zinc cation; Copper; Calcium cation; Nitric oxide; Superoxide; D-myo-Inositol 1,4,5-trisphosphate; Hg; 1-Phosphatidyl-1D-myo-inositol 3-phosphate; Phosphatidylinositol-3,4,5-trisphosphate; Fe2+; Amyloid beta protein 40; Amyloid beta protein 42; Peroxynitrite; Manganese(2+); [Protein]-N(epsilon)-(carboxymethyl)lysine; [Protein]-N(epsilon)-(carboxyethyl)lysine; [Protein]-pyrraline; [Protein]-pentosidine

Diseases
- Alzheimer disease (H00056)

Related pathways
- Oxidative phosphorylation; Proteasome; Calcium signaling pathway; Autophagy - animal; Protein processing in endoplasmic reticulum; Apoptosis; Wnt signaling pathway; Insulin signaling pathway; AGE-RAGE signaling pathway in diabetic complications
